LOC105036031 targets
Elaeis guineensis, PlantRegMap

Product: single myb histone 4
Method: promoter scan with the factor's binding motif, no further support

Genes with the motif in their promoter (741):
LOC105040924, LOC105044036, LOC105048834, LOC105044128, LOC105058682, LOC105037553, LOC105053253, LOC105061248, LOC105039451, LOC105054052, LOC105057850, LOC105041982, LOC105044506, LOC105058944, LOC105058217, LOC105051363, LOC105047417, LOC105038117, LOC105046716, LOC105043676, LOC105051485, TRNAK-CUU, LOC105051446, LOC105058492, LOC105040332,
LOC105057686, LOC105031967, LOC105034515, LOC105045651, LOC105034390, LOC105035589, LOC105048457, LOC105039078, LOC105048954, LOC105055075, LOC105050281, LOC105045070, LOC105052227, LOC105054901, LOC105038356, LOC105032871, LOC105048812, LOC105041984, LOC105047123, LOC105040849, LOC105036232, LOC105041907, LOC105061359, LOC105035213, LOC105044643,
LOC105045584, LOC105048757, LOC105058333, LOC105039206, LOC105056693, LOC105046502, LOC105059447, LOC105044646, LOC105033856, LOC105037357, LOC105032716, LOC105049587, LOC105060790, LOC105044781, LOC105057399, LOC105044607, LOC105058780, LOC105043038, LOC105051754, LOC105053887, LOC105054858, LOC105045618, LOC105043613, LOC105049871, LOC105054458,
LOC105060522, LOC105056555, LOC105038077, LOC105058332, LOC105046674, LOC105042407, LOC105042543, LOC105042008, LOC105035214, LOC105038886, LOC105053573, LOC105037209, LOC105050503, LOC105035858, LOC105041834, LOC105040841, LOC105058828, LOC105038303, LOC105046970, LOC105060734, TRNAG-CCC, LOC105059997, LOC105032273, LOC105038464, LOC105049614,
LOC105039420, LOC105059252, LOC105046315, LOC105051723, LOC105052102, LOC105056512, LOC105047430, LOC105060482, LOC105053779, LOC105051420, LOC105033412, LOC105048519, LOC105053704, LOC105058417, LOC105050818, LOC105052638, LOC105039291, LOC105038831, LOC105059174, LOC105060088, LOC105044306, LOC105041300, LOC105046577, LOC105048661, LOC105054592,
LOC105044447, LOC105043417, LOC105052501, LOC105042025, LOC105040083, LOC105042402, LOC105045683, LOC105043828, LOC105033541, LOC105050447, LOC105039798, LOC105039856, LOC105040142, LOC105060136, LOC105055028, LOC105036650, LOC105053064, LOC105044214, LOC105058008, LOC105046389, LOC105044492, LOC105045817, LOC105033891, LOC105051986, LOC105045013,
LOC105039482, LOC105042942, LOC105040883, LOC105053109, LOC105053515, LOC105057069, LOC105052065, LOC105049081, LOC105058369, LOC105054400, LOC105044756, LOC105038279, LOC105038368, LOC105060659, LOC105037063, LOC105047915, LOC105056402, LOC105061350, LOC105060597, LOC105053303, LOC105056446, LOC105057160, LOC105041119, LOC105052768, LOC105051227,
LOC105035747, LOC105055345, LOC105035803, LOC105046129, TRNAE-UUC, LOC105051555, LOC105039703, LOC105046154, LOC105048361, LOC105057908, LOC105060960, LOC105046045, LOC105050385, LOC105043711, LOC105037201, LOC105052077, LOC105061041, LOC105048920, LOC105050202, LOC105033801, LOC105048454, LOC105051845, LOC105048332, LOC105049328, LOC105038030,
LOC105038032, LOC105052561, LOC105032018, LOC105056584, LOC105039126, LOC105057329, LOC105034090, LOC105036216, LOC105032209, TRNAL-UAA, LOC105039766, LOC105059182, LOC105046943, LOC105051608, LOC105044782, LOC105042070, LOC105054766, LOC105055562, LOC105045869, LOC105055298, LOC105033573, LOC105045224, LOC105042820, LOC105055122, LOC105047688,
LOC105054707, LOC105054209, LOC105053372, LOC105059571, LOC105050240, LOC105054337, LOC105052274, LOC105049303, LOC105032036, LOC105057106, LOC105040010, LOC105046850, LOC105054563, LOC105037049, LOC105049296, LOC105043776, LOC105051492, LOC105051469, LOC105032976, LOC105045974, LOC105057295, LOC105049600, LOC105035211, LOC105060113, LOC105050874,
LOC105051401, LOC105044743, LOC105033533, LOC105053777, LOC105060023, LOC105033792, LOC105040746, LOC105038397, LOC105059374, LOC105041276, LOC105057463, LOC105050479, LOC105040360, LOC105042403, LOC105041528, LOC105047052, LOC105061000, LOC105052974, LOC105055478, LOC105051619, LOC105056456, LOC105041798, LOC105042169, LOC105047621, LOC105059107,
LOC105034184, LOC105049053, LOC105053758, LOC105033559, LOC105042199, LOC105038476, LOC105043247, LOC105045168, LOC105036441, LOC105049428, LOC105060594, LOC105036225, LOC105048725, LOC105060514, LOC105054980, LOC105049013, LOC105049983, LOC105054469, LOC105045761, LOC105053595, LOC105055129, LOC105046118, LOC105051920, LOC105045547, LOC105039936,
LOC105059166, LOC105044473, LOC105031987, LOC105040801, LOC105050552, LOC105052457, LOC105042274, LOC105043425, LOC105042299, LOC105038209, LOC105044995, LOC105040876, LOC105040265, LOC105032732, LOC105042360, LOC105042962, LOC105040929, LOC105033518, LOC105038134, LOC105037849, LOC105039578, LOC105047231, LOC105054267, LOC105051719, LOC105037314,
LOC105044459, LOC105047367, LOC105060339, LOC105057464, LOC105051523, LOC105033649, LOC105032119, LOC105032652, LOC105046651, LOC105058338, LOC105035076, LOC105035133, LOC105033454, LOC105034271, LOC105038484, LOC105033418, LOC105061331, LOC105045325, LOC105042805, LOC105045716, LOC105045735, LOC105038022, LOC105060524, LOC105034235, LOC105052656,
LOC105061351, LOC105058474, LOC105057946, LOC105053702, LOC105049946, LOC105052001, LOC105056784, LOC105059765, LOC105033831, LOC105033435, LOC105044486, LOC105060221, LOC105047845, LOC105041817, LOC105032376, LOC105057845, LOC105061268, LOC105059114, LOC105055981, LOC105042812, LOC105056276, LOC105050387, LOC105050822, LOC105055281, LOC105052392,
LOC105056533, LOC105044018, LOC105054658, LOC105036339, LOC105044406, LOC105036900, LOC105033548, LOC105044570, LOC105047583, LOC105039223, LOC105046532, LOC105040491, LOC105038144, LOC105033590, LOC105033140, LOC105056234, LOC105047118, LOC105045262, LOC105056837, LOC105056010, LOC105037412, LOC105048656, LOC105057704, LOC105045339, LOC105052972,
LOC105052714, LOC105044596, LOC105049953, LOC105049506, LOC105053900, LOC105046396, LOC105055123, LOC105036056, LOC105056844, LOC105055465, LOC105060341, LOC105054874, LOC105058909, LOC105061155, LOC105050794, LOC105054513, LOC105045253, LOC105057275, LOC105048595, LOC105043238, LOC105042717, LOC105057021, LOC105052183, LOC105035596, LOC105041920,
LOC105057114, LOC105046043, LOC105034574, LOC105036039, LOC105038938, LOC105059669, LOC105039476, LOC105036082, LOC105058479, LOC105055782, LOC105056547, LOC105052957, LOC105052560, LOC105036029, LOC105042062, LOC105057444, LOC105033018, LOC105045180, LOC105058648, LOC105051658, LOC105057150, LOC105034033, LOC105046114, LOC105039052, LOC105055638,
LOC105034691, LOC105032924, LOC105057063, LOC105044299, LOC105059585, LOC105050682, LOC105044731, LOC105035023, LOC105032179, LOC105038704, LOC105049131, LOC105032168, LOC105049454, LOC105038882, LOC105035652, LOC105051053, LOC105059645, LOC105040359, LOC105046803, LOC105043700, LOC105035857, LOC105043345, LOC105050105, LOC105057007, LOC105052262,
LOC105048708, LOC105040143, LOC105034432, LOC105039652, LOC105043770, LOC105052054, LOC105055349, LOC105055234, LOC105042705, LOC105054997, LOC105035457, LOC105058656, LOC105034501, LOC105055383, LOC105054183, LOC105060920, LOC105057115, LOC105052664, LOC105042229, LOC105043560, LOC105037891, LOC105032280, LOC105052108, LOC105050769, LOC105047003,
LOC105051245, LOC105058416, LOC105059563, LOC105056553, LOC105043987, LOC105061539, LOC105035791, LOC105033711, LOC105042604, LOC105034352, LOC105055726, LOC105047270, LOC105034813, LOC105057155, LOC105056515, LOC105047443, LOC105042941, LOC105054016, LOC105032324, LOC105032842, LOC105047075, LOC105042929, LOC105061403, LOC105037480, LOC105047249,
LOC105052494, LOC105032049, LOC105035098, LOC105058012, LOC105061247, LOC105044934, LOC105061545, TRNAV-AAC, LOC105052702, LOC105040472, LOC105047630, LOC105059770, LOC105055776, LOC105039577, LOC105032760, LOC105048839, LOC105048271, LOC105047070, LOC105039832, LOC105041505, LOC105056994, LOC105054392, LOC105060653, LOC105038801, LOC105047698,
LOC105050878, LOC105046184, LOC105035049, LOC105033220, LOC105049291, LOC105035034, LOC105033294, LOC105032559, LOC105047199, LOC105049136, LOC105044645, LOC105035415, LOC105044088, LOC105052583, LOC105031950, LOC105033341, LOC105032055, LOC105049226, LOC105058931, LOC105051551, LOC105056929, LOC105050882, LOC105038932, LOC105045571, LOC105048814,
LOC105040099, LOC105038995, LOC105038452, LOC105049284, LOC105052302, LOC105041521, LOC105048962, LOC105048011, LOC105053664, LOC105039896, LOC105039222, LOC105047946, LOC105047096, LOC105055692, LOC105060411, LOC105040230, LOC105035197, LOC105050008, LOC105053243, LOC105049144, LOC105044999, LOC105041915, LOC105054097, LOC105059802, LOC105057690,
LOC105059889, LOC105044285, LOC105038591, LOC105048153, LOC105047187, LOC105054579, LOC105034384, LOC105055972, LOC105043850, LOC105040895, LOC105052319, LOC105041409, LOC105055754, LOC105050677, LOC105038545, LOC105043467, LOC105053870, LOC105059903, LOC105040590, LOC105040551, LOC105059006, LOC105039996, LOC105032056, LOC105048773, LOC105047827,
LOC105033771, LOC105036417, LOC105037236, LOC105050909, LOC105053735, LOC105058212, LOC105059188, LOC105043107, LOC105059792, LOC105037479, LOC105033235, LOC105047702, LOC105032129, LOC105050147, LOC105047209, LOC105047317, LOC105040877, LOC105038937, LOC105046584, LOC105033520, LOC105057092, LOC105041128, LOC105053477, LOC105052526, LOC105034525,
LOC105050977, LOC105038981, LOC105049514, LOC105058021, LOC105054584, LOC105038158, LOC105047307, LOC105060280, LOC105055919, LOC105033807, LOC105045455, LOC105058722, LOC105046351, LOC105049055, LOC105034498, LOC105039452, LOC105034265, LOC105035690, LOC105051518, LOC105058922, LOC105032192, LOC105045951, LOC105059660, LOC105038463, LOC105042586,
LOC105056684, LOC105032482, LOC105043277, LOC105038029, LOC105040350, LOC105050642, LOC105053397, LOC105054006, LOC105050737, LOC105060312, LOC105059123, LOC105050698, LOC105034306, LOC105056159, LOC105044550, LOC105053376, LOC105054864, LOC105059839, LOC105061554, LOC105034775, LOC105050590, LOC105047724, LOC105038253, LOC105054301, LOC105042532,
LOC105055857, LOC105054426, LOC105059616, LOC105045778, LOC105046401, LOC105050458, LOC105033004, LOC105050509, LOC105032433, LOC105045133, LOC105033033, LOC105038678, LOC105047836, LOC105042249, LOC105053046, LOC105037157, LOC105038615, LOC105060663, LOC105043086, LOC105047371, LOC105036703, LOC105055675, LOC105034729, LOC105047643, LOC105040274,
LOC105052079, LOC105041008, LOC105035509, LOC105060697, LOC105052553, LOC105041790, LOC105045690, LOC105058046, LOC105034441, LOC105044354, LOC105049355, LOC105060603, LOC105034374, LOC105035837, LOC105033671, LOC105058137
